Sulfur relay system - Pseudolabrys taiwanensis
KEGG pathway ptaw04122
Organism: Pseudolabrys taiwanensis (Prokaryotes > Bacteria > Alphaproteobacteria > Pseudolabrys)
The steps and any description are KEGG's general ones. This genome's genes are matched to them by orthology.
Class: Genetic Information Processing > Folding, sorting and degradation

Interactions and regulation (reference wiring, genes placed by orthology)
  DW352_07630 [iscS]/DW352_11555 [iscS] activates DW352_04290 [TST]/DW352_09770 [TST]/DW352_21130 [TST].
  DW352_07630 [iscS]/DW352_11555 [iscS] activates DW352_10380 [tusA]/DW352_11550 [tusA]/DW352_21495 [tusA].
  moaD binds DW352_18785 [moeB].
  moaD activates DW352_23675 [MOCS2B].
  DW352_07630 [iscS]/DW352_11555 [iscS] activates DW352_18785 [moeB].

Genes
  DW352_07630: cysteine desulfurase [K04487; EC 2.8.1.7]
  DW352_11555: cysteine desulfurase [K04487; EC 2.8.1.7]
  DW352_04290: 3-mercaptopyruvate sulfurtransferase [K01011; EC 2.8.1.1, 2.8.1.2]
  DW352_09770: sulfurtransferase [K01011; EC 2.8.1.1, 2.8.1.2]
  DW352_21130: sulfurtransferase [K01011; EC 2.8.1.1, 2.8.1.2]
  DW352_10380: sulfurtransferase TusA family protein [K04085; EC 2.8.1.-]
  DW352_11550: sulfurtransferase TusA family protein [K04085; EC 2.8.1.-]
  DW352_21495: preprotein translocase subunit TatB [K04085; EC 2.8.1.-]
  DW352_11745: tRNA 2-thiouridine(34) synthase MnmA [K00566; EC 2.8.1.13]
  DW352_23675: molybdenum cofactor biosynthesis protein MoaE [K03635; EC 2.8.1.12]
  DW352_08975: GTP 3',8-cyclase MoaA [K03639; EC 4.1.99.22]
  moaD (DW352_23670): (GenBank) molybdopterin converting factor subunit 1 [K03636]
  DW352_18785: molybdopterin-synthase adenylyltransferase MoeB [K21029; EC 2.7.7.80]
  moaC (DW352_04585): (GenBank) cyclic pyranopterin monophosphate synthase MoaC [K03637; EC 4.6.1.17]
  moaB (DW352_24345): (GenBank) molybdenum cofactor biosynthesis protein B [K03638; EC 2.7.7.75]
  thiS (DW352_24105): (GenBank) sulfur carrier protein ThiS [K03154]
